NAD(+) biosynthesis in Dinghuibacter silviterrae

Class: Cofactor biosynthesis. Proteins placed by automatic annotation (unreviewed entries).

Sub-pathway: iminoaspartate from L-aspartate (oxidase route)
Step 1 of 1: L-aspartate oxidase (EC 1.4.3.16). Genes: EDB95_0531 (A0A4R8DNB8)
  L-aspartate + O2 = iminosuccinate + H2O2 [RHEA:25876]

Sub-pathway: quinolinate from L-kynurenine
Step 2 of 3: kynureninase (EC 3.7.1.3). Genes: kynU (EDB95_3583, A0A4V3GKI4)
  3-hydroxy-L-kynurenine + H2O = 3-hydroxyanthranilate + L-alanine + H(+) [RHEA:25143]
  L-kynurenine + H2O = anthranilate + L-alanine + H(+) [RHEA:16813]

Sub-pathway: quinolinate from iminoaspartate
Step 1 of 1: quinolinate synthase (EC 2.5.1.72). Genes: nadA (EDB95_0702, A0A4V3GLI7)
  iminosuccinate + dihydroxyacetone phosphate = quinolinate + phosphate + 2 H2O + H(+) [RHEA:25888]

Sub-pathway: nicotinate D-ribonucleotide from quinolinate
Step 1 of 1: nicotinate-nucleotide diphosphorylase (carboxylating) (EC 2.4.2.19). Genes: EDB95_1120 (A0A4V3GLM3)
  nicotinate beta-D-ribonucleotide + CO2 + diphosphate = quinolinate + 5-phospho-alpha-D-ribose 1-diphosphate + 2 H(+) [RHEA:12733]

Sub-pathway: deamido-NAD(+) from nicotinate D-ribonucleotide
Step 1 of 1: nicotinate-nucleotide adenylyltransferase (EC 2.7.7.18). Genes: nadD (EDB95_0712, A0A4V3GLJ0)
  nicotinate beta-D-ribonucleotide + ATP + H(+) = deamido-NAD(+) + diphosphate [RHEA:22860]

Sub-pathway: NAD(+) from deamido-NAD(+) (L-Gln route)
Step 1 of 1: NAD(+) synthase (glutamine-hydrolyzing) (EC 6.3.5.1). Genes: nadE (EDB95_1124, A0A4R8DRW8)
  deamido-NAD(+) + L-glutamine + ATP + H2O = L-glutamate + AMP + diphosphate + NAD(+) + H(+) [RHEA:24384]
